Thiosulfate disproportionation III (rhodanese)

Organism: Vitis vinifera
Source: Plant Reactome R-VVN-1119581; GO: sulfur compound metabolic process (GO:0006790)

Inferred computationally, by protein orthology, from the curated rice pathway; names of forms and residue numbers follow that pathway's proteins.

Parent pathway: Inorganic nutrients metabolism

Steps:

1. thiosulfate+hydrogen cyanide->sulfite+thiocyanate
Equation: HCN + thiosulfate → H2SO3 + thiocyanate
Takes place in: cytosol
Catalysed by: Vitvi19g01681, thiosulfate-cyanide sulfurtransferase activity (EC 2.8.1.1)
Where:
  HCN = hydrogen cyanide
  H2SO3 = sulfurous acid

Genes (1): Vitvi19g01681